Metabolic network rhea_ASPNC of Aspergillus niger (strain ATCC MYA-4892 / CBS 513.88 / FGSC A1513): one group of reactions.

- glutamate N-acetyltransferase: N-acetyl-L-glutamate + L-ornithine <=> L-glutamate + N(2)-acetyl-L-ornithine [generic compartment 1]. Genes: An03g04330
- amino-acid N-acetyltransferase: acetyl-CoA + L-glutamate <=> CoA + N-acetyl-L-glutamate + H(+) [generic compartment 1]. Genes: An03g04330 or An03g02930

Group: Transferases: acyltransferases (EC 2.3)
